# Vesicle trafficking > endocytic trafficking > ESCRT-mediated sorting > ESCRT-II complex

Organism: Cucumis sativus L.
Source: MapMan bin assignment (PLAZA 5.0)

Vesicle trafficking > endocytic trafficking > ESCRT-mediated sorting > ESCRT-II complex > component VPS22 (1):
CsaV3_3G005220

Vesicle trafficking > endocytic trafficking > ESCRT-mediated sorting > ESCRT-II complex > component VPS25 (1):
- CsaV3_3G001280

Vesicle trafficking > endocytic trafficking > ESCRT-mediated sorting > ESCRT-II complex > component VPS36 (1):
- CsaV3_6G035780

Identifier: 22.4.1.2
Parent bin: Vesicle trafficking > endocytic trafficking > ESCRT-mediated sorting
Child terms with annotated genes: Vesicle trafficking > endocytic trafficking > ESCRT-mediated sorting > ESCRT-II complex > component VPS22 (1); Vesicle trafficking > endocytic trafficking > ESCRT-mediated sorting > ESCRT-II complex > component VPS25 (1); Vesicle trafficking > endocytic trafficking > ESCRT-mediated sorting > ESCRT-II complex > component VPS36 (1)
